Organism: Gloeocapsopsis dulcis AAB1, genome GCA_032163395.1 (Cyanobacteriota); 6 of 9 orthologous groups of one pathway present.

- LpxA, Acyl-[acyl carrier protein]--UDP-N-acetylglucosamine O-acyltransferase (COG1043; EC 2.3.1.129): P0S91_23775 (WNN89222.1, 275 aa)
- LpxC, UDP-3-O-acyl-N-acetylglucosamine deacetylase (COG0774; EC 3.5.1.108): P0S91_23765 (WNN89220.1, 298 aa)
- LpxD, UDP-3-O-[3-hydroxymyristoyl] glucosamine N-acyltransferase (COG1044; EC 2.3.1.191): P0S91_16470 (WNN87897.1, 349 aa)
- LpxB, Lipid A disaccharide synthetase (COG0763; EC 2.4.1.182): P0S91_18275 (WNN88225.1, 416 aa), P0S91_23780 (WNN89223.1, 392 aa)
- KdsA, 3-deoxy-D-manno-octulosonic acid (KDO) 8-phosphate synthase (COG2877; EC 2.5.1.55): P0S91_24580 (WNN89370.1, 278 aa)
- KdsB, CMP-2-keto-3-deoxyoctulosonic acid synthetase (COG1212; EC 2.7.7.38): P0S91_24530 (WNN89362.1, 269 aa)
Not found in this genome: LpxK (COG1663), KdtA (COG1519), LpxP (COG1560)

Pathway or system: Lipid A biosynthesis.
